One subsystem of Path2Models BMID000000141114, a genome-scale metabolic model of Cyanothece sp. (strain PCC 7424): 1 reaction and 6 genes.
The model assigns no subsystems; reactions are grouped by the KEGG pathway of their KEGG reaction, so a group may be only a fragment of its pathway. Arrows are two-way because the pipeline did not curate directions.

1. Urea amidohydrolase, EC 3.5.1.5
   2 H(+) + urea + H2O <=> CO(2) + 2 NH4(+)  (intracellular)
   Genes: PCC7424_4411 or PCC7424_4412 or PCC7424_4417 or MetaCyc_GJP7_4461_MONOMER or MetaCyc_GJP7_4462_MONOMER or MetaCyc_GJP7_4467_MONOMER

Genes: PCC7424_4411, PCC7424_4412, PCC7424_4417, MetaCyc_GJP7_4461_MONOMER, MetaCyc_GJP7_4462_MONOMER, MetaCyc_GJP7_4467_MONOMER

Subsystem: Atrazine degradation